# Redox homeostasis > enzymatic reactive oxygen scavenging > superoxide dismutase activities

Organism: Sequoiadendron giganteum
Source: MapMan bin assignment (PLAZA 5.0)

Redox homeostasis > enzymatic reactive oxygen scavenging > superoxide dismutase activities > iron superoxide dismutase (FSD) (1):
SEGI_00058

Redox homeostasis > enzymatic reactive oxygen scavenging > superoxide dismutase activities > manganese superoxide dismutase (MSD) (2):
SEGI_38920, SEGI_41388

Redox homeostasis > enzymatic reactive oxygen scavenging > superoxide dismutase activities > copper/zinc superoxide dismutase (CSD) (4):
SEGI_15153, SEGI_34659, SEGI_07649, SEGI_06893

Redox homeostasis > enzymatic reactive oxygen scavenging > superoxide dismutase activities > copper chaperone (CCS) (1):
SEGI_32640

Identifier: 10.2.1
Parent bin: Redox homeostasis > enzymatic reactive oxygen scavenging
Child terms with annotated genes: Redox homeostasis > enzymatic reactive oxygen scavenging > superoxide dismutase activities > iron superoxide dismutase (FSD) (1); Redox homeostasis > enzymatic reactive oxygen scavenging > superoxide dismutase activities > manganese superoxide dismutase (MSD) (2); Redox homeostasis > enzymatic reactive oxygen scavenging > superoxide dismutase activities > copper/zinc superoxide dismutase (CSD) (4); Redox homeostasis > enzymatic reactive oxygen scavenging > superoxide dismutase activities > copper chaperone (CCS) (1)
